Organism: Microvirga vignae. Proteins placed by automatic annotation (unreviewed entries).

Member: glycine hydroxymethyltransferase (EC 2.1.2.1); D-alanine 2-hydroxymethyltransferase (EC 2.1.2.7). Genes: glyA (AA309_01215, A0A0H1RI20)
  (6R)-5,10-methylene-5,6,7,8-tetrahydrofolate + glycine + H2O = (6S)-5,6,7,8-tetrahydrofolate + L-serine [RHEA:15481]
  (6R)-5,10-methylene-5,6,7,8-tetrahydrofolate + D-alanine + H2O = 2-methylserine + (6S)-5,6,7,8-tetrahydrofolate [RHEA:10064]
Member: methylenetetrahydrofolate reductase (NADH) (EC 1.5.1.54); methylenetetrahydrofolate reductase [NAD(P)H] (EC 1.5.1.20). Genes: AA309_21775 (A0A0H1R7Q0)
  (6S)-5-methyl-5,6,7,8-tetrahydrofolate + NAD(+) = (6R)-5,10-methylene-5,6,7,8-tetrahydrofolate + NADH + H(+) [RHEA:19821]
Member: methylenetetrahydrofolate dehydrogenase (NADP(+)) (EC 1.5.1.5); methenyltetrahydrofolate cyclohydrolase (EC 3.5.4.9). Genes: folD (AA309_16550, A0A0H1RAE8)
  (6R)-5,10-methylene-5,6,7,8-tetrahydrofolate + NADP(+) = (6R)-5,10-methenyltetrahydrofolate + NADPH [RHEA:22812]
  (6R)-5,10-methenyltetrahydrofolate + H2O = (6R)-10-formyltetrahydrofolate + H(+) [RHEA:23700]

Pathway: tetrahydrofolate interconversion (one-carbon metabolism) in Microvirga vignae.
